EMBL GEMs Haemophilus parasuis SH0165: Transport, Outer Membrane Porin
Organism: Haemophilus parasuis SH0165
171 reactions and 3 genes.
The model file names no subsystems; reactions are grouped by the subsystem or pathway that their identifiers have in BiGG, VMH, KEGG or MetaCyc, so a group may be only a fragment of its pathway.

reaction | equation | compartment | EC | gene rule | PMID
Dihydroxyphenylacetaldehyde transport via diffusion (extracellular to periplasm) | 3,4-Dihydroxyphenylacetaldehyde [extracellular space] <-> 3,4-Dihydroxyphenylacetaldehyde [periplasm] | several | - | WP_010785806.1 | -
LalaDgluMdap (tripeptide) transport via diffusion (extracellular to periplasm) | L-alanine-D-glutamate-meso-2,6-diaminoheptanedioate [extracellular space] <-> L-alanine-D-glutamate-meso-2,6-diaminoheptanedioate [periplasm] | several | - | WP_010785806.1 | -
LalaDgluMdapDala (pentapeptide) transport via diffusion (extracellular to periplasm) | L-alanine-D-glutamate-meso-2,6-diaminoheptanedioate-D-alanine [extracellular space] <-> L-alanine-D-glutamate-meso-2,6-diaminoheptanedioate-D-alanine [periplasm] | several | - | WP_010785806.1 | -
5-Dehydro-D-gluconate transport via diffusion (extracellular to periplasm) | 5-Dehydro-D-gluconate [extracellular space] <-> 5-Dehydro-D-gluconate [periplasm] | several | - | WP_010785806.1 | -
4-aminobutyrate transport via diffusion (extracellular to periplasm) | 4-Aminobutanoate [extracellular space] <-> 4-Aminobutanoate [periplasm] | several | - | WP_010785806.1 | -
Acetaldehyde transport via diffusion (extracellular to periplasm) | Acetaldehyde [extracellular space] <-> Acetaldehyde [periplasm] | several | - | WP_010785806.1 | -
N-acetyl-D-galactosamine 1-phosphate transport via diffusion (extracellular to periplasm) | N-Acetyl-D-galactosamine 1-phosphate [extracellular space] <-> N-Acetyl-D-galactosamine 1-phosphate [periplasm] | several | - | WP_010785806.1 | -
N-acetyl-D-glucosamine 1-phosphate transport via diffusion (extracellular to periplasm) | N-Acetyl-D-glucosamine 1-phosphate [extracellular space] <-> N-Acetyl-D-glucosamine 1-phosphate [periplasm] | several | - | WP_010785806.1 | -
N-Acetyl-D-glucosamine transport via diffusion (extracellular to periplasm) | N-Acetyl-D-glucosamine [extracellular space] <-> N-Acetyl-D-glucosamine [periplasm] | several | - | WP_010785806.1 | -
N-acetyl-D-mannosamine transport via diffusion (extracellular to periplasm) | N-Acetyl-D-mannosamine [extracellular space] <-> N-Acetyl-D-mannosamine [periplasm] | several | - | WP_010785806.1 | -
Acetate transport via diffusion (extracellular to periplasm) | Acetate [extracellular space] <-> Acetate [periplasm] | several | - | WP_010785806.1 | -
Adenine transport via diffusion (extracellular to periplasm) | Adenine [extracellular space] <-> Adenine [periplasm] | several | - | WP_010785806.1 | -
Agmatine transport via diffusion (extracellular to periplasm) | Agmatine [extracellular space] <-> Agmatine [periplasm] | several | - | WP_010785806.1 | -
D-alanyl-D-alanine (DalaDala) transport via diffusion (extracellular to periplasm) | D-Alanyl-D-alanine [extracellular space] <-> D-Alanyl-D-alanine [periplasm] | several | - | WP_010785806.1 | -
L-alanine transport via diffusion (extracellular to periplasm) | L-Alanine [extracellular space] <-> L-Alanine [periplasm] | several | - | WP_010785806.1 | -
AMP transport via diffusion (extracellular to periplasm) | AMP [extracellular space] <-> AMP [periplasm] | several | - | WP_010785806.1 | -
GlcNAc-anhMurNAc transport via diffusion (extracellular to periplasm) | N-Acetyl-D-glucosamine(anhydrous)N-Acetylmuramic acid [extracellular space] <-> N-Acetyl-D-glucosamine(anhydrous)N-Acetylmuramic acid [periplasm] | several | - | WP_010785806.1 | -
L-arabinose transport via diffusion (extracellular to periplasm) | L-Arabinose [extracellular space] <-> L-Arabinose [periplasm] | several | - | WP_010785806.1 | -
L-arginine transport via diffusion (extracellular to periplasm) | L-Arginine [extracellular space] <-> L-Arginine [periplasm] | several | - | WP_010785806.1 | -
L-asparagine transport via diffusion (extracellular to periplasm) | L-Asparagine [extracellular space] <-> L-Asparagine [periplasm] | several | - | WP_010785806.1 | -
L-aspartate transport via diffusion (extracellular to periplasm) | L-Aspartate [extracellular space] <-> L-Aspartate [periplasm] | several | - | WP_010785806.1 | -
Butyrate transport via diffusion (extracellular to periplasm) | Butyrate (n-C4:0) [extracellular space] <-> Butyrate (n-C4:0) [periplasm] | several | - | WP_010785806.1 | -
Calcium (Ca+2) transport via diffusion (extracellular to periplasm) | Calcium [extracellular space] <-> Calcium [periplasm] | several | 3.6.3.8 | WP_010785806.1 | -
Cadmium (Cd+2) transport via diffusion (extracellular to periplasm) | Cadmium [extracellular space] <-> Cadmium [periplasm] | several | - | WP_010785806.1 | -
L-Cysteinylglycine transport via diffusion (extracellular to periplasm) | Cys-Gly [extracellular space] <-> Cys-Gly [periplasm] | several | - | WP_010785806.1 | -
Choline transport via diffusion (extracellular to periplasm) | Choline [extracellular space] <-> Choline [periplasm] | several | - | WP_010785806.1 | -
Chitobiose transport via diffusion (extracellular to periplasm) | N,N'-diacetylchitobiose [extracellular space] <-> N,N'-diacetylchitobiose [periplasm] | several | - | - | -
Chloride (Cl-1) transport via diffusion (extracellular to periplasm) | Chloride [extracellular space] <-> Chloride [periplasm] | several | - | WP_010785806.1 | -
CMP transport via diffusion (extracellular to periplasm) | CMP [extracellular space] <-> CMP [periplasm] | several | - | WP_010785806.1 | -
CO2 transport via diffusion (extracellular to periplasm) | CO2 [extracellular space] <-> CO2 [periplasm] | several | - | WP_010785806.1 | -
Cobalt (Co+2) transport via diffusion (extracellular to periplasm) | Co2+ [extracellular space] <-> Co2+ [periplasm] | several | - | WP_010785806.1 | -
Copper (Cu+2) transport via diffusion (extracellular to periplasm) | Cu2+ [extracellular space] <-> Cu2+ [periplasm] | several | - | WP_010785806.1 | -
Copper (Cu+1) transport via diffusion (extracellular to periplasm) | Cu+ [extracellular space] <-> Cu+ [periplasm] | several | - | WP_010785806.1 | -
L-cysteine transport via diffusion (extracellular to periplasm) | L-Cysteine [extracellular space] <-> L-Cysteine [periplasm] | several | - | WP_010785806.1 | -
Cytidine transport via diffusion (extracellular to periplasm) | Cytidine [extracellular space] <-> Cytidine [periplasm] | several | - | WP_010785806.1 | -
D-Alanine transport via diffusion (extracellular to periplasm) | D-Alanine [extracellular space] <-> D-Alanine [periplasm] | several | - | WP_010785806.1 | -
DAMP transport via diffusion (extracellular to periplasm) | DAMP [extracellular space] <-> DAMP [periplasm] | several | - | WP_010785806.1 | -
Decanoate transport via diffusion (extracellular to periplasm) | Decanoate (n-C10:0) [extracellular space] <-> Decanoate (n-C10:0) [periplasm] | several | - | WP_010785806.1 | -
DCMP transport via diffusion (extracellular to periplasm) | DCMP [extracellular space] <-> DCMP [periplasm] | several | - | WP_010785806.1 | -
DGMP transport via diffusion (extracellular to periplasm) | DGMP [extracellular space] <-> DGMP [periplasm] | several | - | WP_010785806.1 | -
Deoxyguanosine transport via diffusion (extracellular to periplasm) | Deoxyguanosine [extracellular space] <-> Deoxyguanosine [periplasm] | several | - | WP_010785806.1 | -
DIMP transport via diffusion (extracellular to periplasm) | DIMP [extracellular space] <-> DIMP [periplasm] | several | - | WP_010785806.1 | -
Deoxyinosine transport via diffusion (extracellular to periplasm) | Deoxyinosine [extracellular space] <-> Deoxyinosine [periplasm] | several | - | WP_010785806.1 | -
D-lactate transport via diffusion (extracellular to periplasm) | D-Lactate [extracellular space] <-> D-Lactate [periplasm] | several | - | WP_010785806.1 | -
Dimethyl sulfoxide transport via diffusion (extracellular to periplasm) | Dimethyl sulfoxide [extracellular space] <-> Dimethyl sulfoxide [periplasm] | several | - | WP_010785806.1 | -
Dimethyl sulfide transport via diffusion (extracellular to periplasm) | Dimethyl sulfide [extracellular space] <-> Dimethyl sulfide [periplasm] | several | - | WP_010785806.1 | -
Dopamine transport via diffusion (extracellular to periplasm) | Dopamine [extracellular space] <-> Dopamine [periplasm] | several | - | WP_010785806.1 | -
DTMP transport via diffusion (extracellular to periplasm) | DTMP [extracellular space] <-> DTMP [periplasm] | several | - | WP_010785806.1 | -
DUMP transport via diffusion (extracellular to periplasm) | DUMP [extracellular space] <-> DUMP [periplasm] | several | - | WP_010785806.1 | -
Ethanol transport via diffusion (extracellular to periplasm) | Ethanol [extracellular space] <-> Ethanol [periplasm] | several | - | WP_010785806.1 | -
Fructose 6-phosphate transport via diffusion (extracellular to periplasm) | D-Fructose 6-phosphate [extracellular space] <-> D-Fructose 6-phosphate [periplasm] | several | - | WP_010785806.1 | -
Formaldehyde transport via diffusion (extracellular to periplasm) | Formaldehyde [extracellular space] <-> Formaldehyde [periplasm] | several | - | WP_010785806.1 | -
Iron (II) transport via diffusion (extracellular to periplasm) | Fe2+ [extracellular space] <-> Fe2+ [periplasm] | several | - | WP_010785806.1 | -
Iron (III) transport via diffusion (extracellular to periplasm) | Fe3+ [extracellular space] <-> Fe3+ [periplasm] | several | - | WP_010785806.1 | -
Ferrioxamine E transport via diffusion extracellular to periplasm | Ferrioxamine-E [extracellular space] <-> Ferrioxamine-E [periplasm] | several | - | - | -
Formate transport via diffusion (extracellular to periplasm) | Formate [extracellular space] <-> Formate [periplasm] | several | - | WP_010785806.1 | -
D-fructose transport via diffusion (extracellular to periplasm) | D-Fructose [extracellular space] <-> D-Fructose [periplasm] | several | - | WP_010785806.1 | -
L-fucose transport via diffusion (extracellular to periplasm) | L-Fucose [extracellular space] <-> L-Fucose [periplasm] | several | - | WP_010785806.1 | -
Fumarate transport via diffusion (extracellular to periplasm) | Fumarate [extracellular space] <-> Fumarate [periplasm] | several | - | WP_010785806.1 | -
D-glucose 1-phosphate transport via diffusion | D-Glucose 1-phosphate [extracellular space] <-> D-Glucose 1-phosphate [periplasm] | several | - | WP_010785806.1 | -
Glycero-3-phosphocholine transport via diffusion (extracellular to periplasm) | Sn-Glycero-3-phosphocholine [extracellular space] <-> Sn-Glycero-3-phosphocholine [periplasm] | several | - | WP_010785806.1 | -
Glycero-3-phosphoethanolamine transport via diffusion (extracellular to periplasm) | Sn-Glycero-3-phosphoethanolamine [extracellular space] <-> Sn-Glycero-3-phosphoethanolamine [periplasm] | several | - | WP_010785806.1 | -
Glycerophoglycerol transport via diffusion (extracellular to periplasm) | Glycerophosphoglycerol [extracellular space] <-> Glycerophosphoglycerol [periplasm] | several | - | WP_010785806.1 | -
Glycero-3-phospho-1-inositol transport via diffusion (extracellular to periplasm) | Sn-Glycero-3-phospho-1-inositol [extracellular space] <-> Sn-Glycero-3-phospho-1-inositol [periplasm] | several | - | WP_010785806.1 | -
Glycerophosphserine transport via diffusion (extracellular to periplasm) | Glycerophosphoserine [extracellular space] <-> Glycerophosphoserine [periplasm] | several | - | WP_010785806.1 | -
Glucose 6-phosphate transport via diffusion (extracellular to periplasm) | D-Glucose 6-phosphate [extracellular space] <-> D-Glucose 6-phosphate [periplasm] | several | - | WP_010785806.1 | -
D-galactose 1-phosphate transport via diffusion (extracellular to periplasm) | Alpha-D-Galactose 1-phosphate [extracellular space] <-> Alpha-D-Galactose 1-phosphate [periplasm] | several | - | WP_010785806.1 | -
Beta D-galactose transport via diffusion (extracellular to periplasm) | Beta D-Galactose [extracellular space] <-> Beta D-Galactose [periplasm] | several | - | WP_010785806.1 | -
D-galactose transport via diffusion (extracellular to periplasm) | D-Galactose [extracellular space] <-> D-Galactose [periplasm] | several | - | WP_010785806.1 | -
Galactitol transport via diffusion (extracellular to periplasm) | Galactitol [extracellular space] <-> Galactitol [periplasm] | several | - | WP_010785806.1 | -
D-glucosamine 6-phosphate transport via diffusion (extracellular to periplasm) | D-Glucosamine 6-phosphate [extracellular space] <-> D-Glucosamine 6-phosphate [periplasm] | several | - | WP_010785806.1 | -
D-glucosamine transport via diffusion (extracellular to periplasm) | D-Glucosamine [extracellular space] <-> D-Glucosamine [periplasm] | several | - | WP_010785806.1 | -
D-gluconate transport via diffusion (extracellular to periplasm) | D-Gluconate [extracellular space] <-> D-Gluconate [periplasm] | several | - | WP_010785806.1 | -
Glucose transport via diffusion (extracellular to periplasm) | D-Glucose [extracellular space] <-> D-Glucose [periplasm] | several | - | WP_010785806.1 | -
D-glucuronate 1-phosphate transport via diffusion (extracellular to periplasm) | D-Glucuronate 1-phosphate [extracellular space] <-> D-Glucuronate 1-phosphate [periplasm] | several | - | WP_010785806.1 | -
D-glucuronat transport via diffusion (extracellular to periplasm) | D-Glucuronate [extracellular space] <-> D-Glucuronate [periplasm] | several | - | WP_010785806.1 | -
L-glutamine transport via diffusion (extracellular to periplasm) | L-Glutamine [extracellular space] <-> L-Glutamine [periplasm] | several | - | WP_010785806.1 | -
L-glutamate transport via diffusion (extracellular to periplasm) | L-Glutamate [extracellular space] <-> L-Glutamate [periplasm] | several | - | WP_010785806.1 | -
Glycine betaine transport via diffusion (extracellular to periplasm) | Glycine betaine [extracellular space] <-> Glycine betaine [periplasm] | several | - | WP_010785806.1 | -
Glycerol-2-phosphate transport via diffusion (extracellular to periplasm) | Glycerol 2-phosphate [extracellular space] <-> Glycerol 2-phosphate [periplasm] | several | - | WP_010785806.1 | -
Glycerol-3-phosphate transport via diffusion (extracellular to periplasm) | Glycerol 3-phosphate [extracellular space] <-> Glycerol 3-phosphate [periplasm] | several | - | WP_010785806.1 | -
D-glycerate transport via diffusion (extracellular to periplasm) | (R)-Glycerate [extracellular space] <-> (R)-Glycerate [periplasm] | several | - | WP_010785806.1 | -
Glycolate transport via diffusion (extracellular to periplasm) | Glycolate [extracellular space] <-> Glycolate [periplasm] | several | - | WP_010785806.1 | -
Glycerol transport via diffusion (extracellular to periplasm) | Glycerol [extracellular space] <-> Glycerol [periplasm] | several | - | WP_010785806.1 | -
Glycine transport via diffusion (extracellular to periplasm) | Glycine [extracellular space] <-> Glycine [periplasm] | several | - | WP_010785806.1 | -
GMP transport via diffusion (extracellular to periplasm) | GMP [extracellular space] <-> GMP [periplasm] | several | - | WP_010785806.1 | -
Guanosine transport via diffusion (extracellular to periplasm) | Guanosine [extracellular space] <-> Guanosine [periplasm] | several | - | WP_010785806.1 | -
Glutathione transport via diffusion (extracellular to periplasm) | Reduced glutathione [extracellular space] <-> Reduced glutathione [periplasm] | several | - | WP_010785806.1 | -
Hydrogen peroxide transport via diffusion (external) | Hydrogen peroxide [extracellular space] <-> Hydrogen peroxide [periplasm] | several | - | WP_010785806.1 | -
H2O transport via diffusion (extracellular to periplasm) | H2O [extracellular space] <-> H2O [periplasm] | several | - | WP_010785806.1 or WP_015940167.1 (can also be spontaneous) | -
H2s transport via diffusion (extracellular to periplasm) | Hydrogen sulfide [extracellular space] <-> Hydrogen sulfide [periplasm] | several | - | WP_010785806.1 | -
Hydrogen transport via diffusion (extracellular to periplasm) | H2 [extracellular space] <-> H2 [periplasm] | several | - | WP_010785806.1 | -
Mercury (Hg+2) transport via diffusion (extracellular to periplasm) | Hg2+ [extracellular space] <-> Hg2+ [periplasm] | several | - | WP_010785806.1 | -
Proton transport via diffusion (extracellular to periplasm) | H+ [extracellular space] <-> H+ [periplasm] | several | - | WP_010785806.1 | -
Hexanoate transport via diffusion (extracellular to periplasm) | Hexanoate (n-C6:0) [extracellular space] <-> Hexanoate (n-C6:0) [periplasm] | several | - | WP_010785806.1 | -
Hypoxanthine transport via diffusion (extracellular to periplasm) | Hypoxanthine [extracellular space] <-> Hypoxanthine [periplasm] | several | - | WP_010785806.1 | -
L-idonate transport via diffusion (extracellular to periplasm) | L-Idonate [extracellular space] <-> L-Idonate [periplasm] | several | - | WP_010785806.1 | -
L-isoleucine transport via diffusion (extracellular to periplasm) | L-Isoleucine [extracellular space] <-> L-Isoleucine [periplasm] | several | - | WP_010785806.1 | -
IMP transport via diffusion (extracellular to periplasm) | IMP [extracellular space] <-> IMP [periplasm] | several | - | WP_010785806.1 | -
Indole transport via diffusion (extracellular to periplasm) | Indole [extracellular space] <-> Indole [periplasm] | several | - | WP_010785806.1 | -
Inositol transport via diffusion (extracellular to periplasm) | Myo-Inositol [extracellular space] <-> Myo-Inositol [periplasm] | several | - | WP_010785806.1 | -
Potassium transport via diffusion (extracellular to periplasm) | Potassium [extracellular space] <-> Potassium [periplasm] | several | - | WP_010785806.1 | -
L-alanyl-L-glutamate transport via diffusion (extracellular to periplasm) | L-alanine-L-glutamate [extracellular space] <-> L-alanine-L-glutamate [periplasm] | several | - | - | -
Lactose transport via diffusion (extracellular to periplasm) | Lactose [extracellular space] <-> Lactose [periplasm] | several | - | WP_010785806.1 | -
L-leucine transport via diffusion (extracellular to periplasm) | L-Leucine [extracellular space] <-> L-Leucine [periplasm] | several | - | WP_010785806.1 | -
L-lactate transport via diffusion (extracellular to periplasm) | L-Lactate [extracellular space] <-> L-Lactate [periplasm] | several | - | WP_010785806.1 | -
L-lysine transport via diffusion (extracellular to periplasm) | L-Lysine [extracellular space] <-> L-Lysine [periplasm] | several | - | WP_010785806.1 | -
Malate transport via diffusion (extracellular to periplasm) | L-Malate [extracellular space] <-> L-Malate [periplasm] | several | - | WP_010785806.1 | -
Mannose 6-phosphate transport via diffusion (extracellular to periplasm) | D-Mannose 6-phosphate [extracellular space] <-> D-Mannose 6-phosphate [periplasm] | several | - | WP_010785806.1 | -
D-mannose transport via diffusion (extracellular to periplasm) | D-Mannose [extracellular space] <-> D-Mannose [periplasm] | several | - | WP_010785806.1 | -
Melibiose transport via diffusion (extracellular to periplasm) | Melibiose [extracellular space] <-> Melibiose [periplasm] | several | - | WP_010785806.1 | -
L-methionine transport via diffusion (extracellular to periplasm) | L-Methionine [extracellular space] <-> L-Methionine [periplasm] | several | - | WP_010785806.1 | -
Magnesium (Mg+2) transport via diffusion (extracellular to periplasm) | Magnesium [extracellular space] <-> Magnesium [periplasm] | several | - | WP_010785806.1 | -
Manganese (Mn+2) transport via diffusion (extracellular to periplasm) | Mn2+ [extracellular space] <-> Mn2+ [periplasm] | several | - | WP_010785806.1 | -
Molybdate transport via diffusion (extracellular to periplasm) | Molybdate [extracellular space] <-> Molybdate [periplasm] | several | - | WP_010785806.1 | -
Nitrious oxide transport via diffusion (extracellular to periplasm) | Nitrous oxide [extracellular space] <-> Nitrous oxide [periplasm] | several | - | WP_010785806.1 | -
Nicotinic acid transport via diffusion (extracellular to periplasm) | Nicotinate [extracellular space] <-> Nicotinate [periplasm] | several | - | WP_010785806.1 | -
Sodium transport via diffusion (extracellular to periplasm) | Sodium [extracellular space] <-> Sodium [periplasm] | several | - | WP_010785806.1 | -
Ammonia transport via diffusion (extracellular to periplasm) | Ammonium [extracellular space] <-> Ammonium [periplasm] | several | - | WP_010785806.1 (can also be spontaneous) | -
Nickel transport via diffusion (extracellular to periplasm) | Nickel [extracellular space] <-> Nickel [periplasm] | several | - | WP_010785806.1 | -
NMN transport via diffusion (extracellular to periplasm) | NMN [extracellular space] <-> NMN [periplasm] | several | - | WP_010785806.1 | -
Nitrite transport via diffusion (extracellular to periplasm) | Nitrite [extracellular space] <-> Nitrite [periplasm] | several | - | WP_010785806.1 | -
Nitrate transport via diffusion (extracellular to periplasm) | Nitrate [extracellular space] <-> Nitrate [periplasm] | several | - | WP_010785806.1 | -
Nitric oxide transport via diffusion (extracellular to periplasm) | Nitric oxide [extracellular space] <-> Nitric oxide [periplasm] | several | - | WP_010785806.1 | -
Oxygen transport via diffusion (extracellular to periplasm) | O2 [extracellular space] <-> O2 [periplasm] | several | - | WP_010785806.1 | -
Octanoate transport via diffusion (extracellular to periplasm) | Octanoate (n-C8:0) [extracellular space] <-> Octanoate (n-C8:0) [periplasm] | several | - | WP_010785806.1 | -
Ornithine transport via diffusion (extracellular to periplasm) | Ornithine [extracellular space] <-> Ornithine [periplasm] | several | - | WP_010785806.1 | -
Phenethylacetaldehyde transport via diffusion (extracellular to periplasm) | Phenylacetaldehyde [extracellular space] <-> Phenylacetaldehyde [periplasm] | several | - | WP_010785806.1 | -
Phosphate transport via diffusion (extracellular to periplasm) | Phosphate [extracellular space] <-> Phosphate [periplasm] | several | - | WP_010785806.1 | -
Pantothenate transport via diffusion (extracellular to periplasm) | (R)-Pantothenate [extracellular space] <-> (R)-Pantothenate [periplasm] | several | - | WP_010785806.1 | -
Propanal transport via diffusion (extracellular to periplasm) | Propanal [extracellular space] <-> Propanal [periplasm] | several | - | WP_010785806.1 | -
Propionate transport via diffusion | Propionate (n-C3:0) [extracellular space] <-> Propionate (n-C3:0) [periplasm] | several | - | WP_010785806.1 | -
3-phenylpropionate transport via diffusion (extracellular to periplasm) | Phenylpropanoate [extracellular space] <-> Phenylpropanoate [periplasm] | several | - | WP_010785806.1 | -
L-Prolinylglycine transport via diffusion (extracellular to periplasm) | L-Prolinylglycine [extracellular space] <-> L-Prolinylglycine [periplasm] | several | - | WP_010785806.1 | -
L-proline transport via diffusion (extracellular to periplasm) | L-Proline [extracellular space] <-> L-Proline [periplasm] | several | - | WP_010785806.1 | -
Phospho-L-serine transport via diffusion (extracellular to periplasm) | O-Phospho-L-serine [extracellular space] <-> O-Phospho-L-serine [periplasm] | several | - | WP_010785806.1 | -
Putrescine transport via diffusion (extracellular to periplasm) | Putrescine [extracellular space] <-> Putrescine [periplasm] | several | - | WP_010785806.1 | -
Pyruvate transport via diffusion (extracellular to periplasm) | Pyruvate [extracellular space] <-> Pyruvate [periplasm] | several | - | WP_010785806.1 | -
Ribose 5-phosphate transport via diffusion (extracellular to periplasm) | Alpha-D-Ribose 5-phosphate [extracellular space] <-> Alpha-D-Ribose 5-phosphate [periplasm] | several | - | WP_010785806.1 | -
Ribose transport via diffusion (extracellular to periplasm) | D-Ribose [extracellular space] <-> D-Ribose [periplasm] | several | - | WP_010785806.1 | -
L-serine transport via diffusion (extracellular to periplasm) | L-Serine [extracellular space] <-> L-Serine [periplasm] | several | - | WP_010785806.1 | -
Sulfite transport via diffusion (extracellular to periplasm) | Sulfite [extracellular space] <-> Sulfite [periplasm] | several | - | WP_010785806.1 | -
Sulfate transport via diffusion (extracellular to periplasm) | Sulfate [extracellular space] <-> Sulfate [periplasm] | several | - | WP_010785806.1 | -
Spermidine transport via diffusion (extracellular to periplasm) | Spermidine [extracellular space] <-> Spermidine [periplasm] | several | - | WP_010785806.1 | -
Succinate transport via diffusion (extracellular to periplasm) | Succinate [extracellular space] <-> Succinate [periplasm] | several | - | WP_010785806.1 | -
Sucrose transport transport via diffusion (extracellular to periplasm) | Sucrose [extracellular space] <-> Sucrose [periplasm] | several | - | - | -
Sucrose transport via permease | Sucrose [periplasm] -> Sucrose [cytosol] | several | - | J1G47_RS06060 [WP_005712575_1] | -
Thymidine transport via diffusion (extracellular to periplasm) | Thymidine [extracellular space] <-> Thymidine [periplasm] | several | - | WP_010785806.1 | -
Thiamine transport via diffusion (extracellular to periplasm) | Thiamin [extracellular space] <-> Thiamin [periplasm] | several | - | WP_010785806.1 | -
Phospho-L-threonine transport via diffusion (extracellular to periplasm) | L-Threonine O-3-phosphate [extracellular space] <-> L-Threonine O-3-phosphate [periplasm] | several | - | WP_010785806.1 | -
L-threonine transport via diffusion (extracellular to periplasm) | L-Threonine [extracellular space] <-> L-Threonine [periplasm] | several | - | WP_010785806.1 | -
Trimethylamine N-oxide transport via diffusion (extracellular to periplasm) | Trimethylamine N-oxide [extracellular space] <-> Trimethylamine N-oxide [periplasm] | several | - | WP_010785806.1 | -
Trimethylamine transport via diffusion (extracellular to periplasm) | Trimethylamine [extracellular space] <-> Trimethylamine [periplasm] | several | - | WP_010785806.1 | -
Trehalose transport via diffusion (extracellular to periplasm) | Trehalose [extracellular space] <-> Trehalose [periplasm] | several | - | WP_010785806.1 | -
L-tryptophan transport via diffusion (extracellular to periplasm) | L-Tryptophan [extracellular space] <-> L-Tryptophan [periplasm] | several | - | WP_010785806.1 | -
Thiosulfate transport via diffusion (extracellular to periplasm) | Thiosulfate [extracellular space] <-> Thiosulfate [periplasm] | several | - | WP_010785806.1 | -
Phopho-L-tyrosine transport via diffusion (extracellular to periplasm) | Phosphotyrosine [extracellular space] <-> Phosphotyrosine [periplasm] | several | - | WP_010785806.1 | -
L-tyrosine transport via diffusion (extracellular to periplasm) | L-Tyrosine [extracellular space] <-> L-Tyrosine [periplasm] | several | - | WP_010785806.1 | -
UDP-N-acetyl-D-glucosamine transport via diffusion (extracellular to periplasm) | UDP-N-acetyl-D-glucosamine [extracellular space] <-> UDP-N-acetyl-D-glucosamine [periplasm] | several | - | WP_010785806.1 | -
UDP-N-acetyl-D-galactosamine transport via diffusion (extracellular to periplasm) | UDP-N-acetyl-D-galactosamine [extracellular space] <-> UDP-N-acetyl-D-galactosamine [periplasm] | several | - | WP_010785806.1 | -
UDPgalactose transport via diffusion (extracellular to periplasm) | UDPgalactose [extracellular space] <-> UDPgalactose [periplasm] | several | - | WP_010785806.1 | -
UDP-D-glucuronate transport via diffusion (extracellular to periplasm) | UDP-D-glucuronate [extracellular space] <-> UDP-D-glucuronate [periplasm] | several | - | WP_010785806.1 | -
UDPglucose transport via diffusion (extracellular to periplasm) | UDPglucose [extracellular space] <-> UDPglucose [periplasm] | several | - | WP_010785806.1 | -
UMP transport via diffusion (extracellular to periplasm) | UMP [extracellular space] <-> UMP [periplasm] | several | - | WP_010785806.1 | -
Urea transport via diffusion (extracellular to periplasm) | Urea [extracellular space] <-> Urea [periplasm] | several | - | WP_010785806.1 | -
L-valine transport via diffusion (extracellular to periplasm) | L-Valine [extracellular space] <-> L-Valine [periplasm] | several | - | WP_010785806.1 | -
Xanthine transport via diffusion (extracellular to periplasm) | Xanthine [extracellular space] <-> Xanthine [periplasm] | several | - | WP_010785806.1 | -
XMP transport via diffusion (extracellular to periplasm) | Xanthosine 5'-phosphate [extracellular space] <-> Xanthosine 5'-phosphate [periplasm] | several | - | WP_010785806.1 | -
Xanthosine transport via diffusion (extracellular to periplasm) | Xanthosine [extracellular space] <-> Xanthosine [periplasm] | several | - | WP_010785806.1 | -
L-xylulose transport via diffusion (extracellular to periplasm) | L-Xylulose [extracellular space] <-> L-Xylulose [periplasm] | several | - | WP_010785806.1 | -
Zinc (Zn+2) transport via diffusion (extracellular to periplasm) | Zinc [extracellular space] <-> Zinc [periplasm] | several | - | WP_010785806.1 | -